Two-component system - Shewanella psychrophila
KEGG pathway spsw02020
Organism: Shewanella psychrophila (Prokaryotes > Bacteria > other Gammaproteobacteria > Shewanella)
Projected from a reference pathway through KEGG orthologs, so not all of it need apply to this organism.
Class: Environmental Information Processing > Signal transduction

Two-component signal transduction systems enable bacteria to sense, respond, and adapt to changes in their environment or in their intracellular state. Each two-component system consists of a sensor protein-histidine kinase (HK) and a response regulator (RR). In the prototypical two-component pathway, the sensor HK phosphorylates its own conserved His residue in response to a signal(s) in the environment. Subsequently, the phosphoryl group of HK is transferred onto a specific Asp residue on the RR. The activated RR can then effect changes in cellular physiology, often by regulating gene expression. Two-component pathways thus often enable cells to sense and respond to stimuli by inducing changes in transcription.

Interactions and regulation (reference wiring, genes placed by orthology)
* Orthophosphate is linked to Sps_02219 [phoR] (relation type not given).
* Sps_02219 [phoR] activates Sps_02220 [phoB] by phosphorylation.
* Sps_02220 [phoB] induces expression of Sps_02323 [ALP]/Sps_02324 [ALP]/Sps_02901 [ALP].
* Nitrate/Nitrite is linked to Sps_02600 [narQ] (relation type not given).
* Sps_02600 [narQ] activates Sps_02601 [narP] by phosphorylation.
* Magnesium cation is linked to Sps_00419 [phoQ]/Sps_02206 [phoQ] (relation type not given).
* Sps_00419 [phoQ]/Sps_02206 [phoQ] activates Sps_00420 [phoP]/Sps_02205 [phoP] by phosphorylation.
* Polymyxin B is linked to Sps_00419 [phoQ]/Sps_02206 [phoQ] (relation type not given).
* Potassium cation is linked to Sps_00231 [envZ] (relation type not given).
* Sps_00231 [envZ] activates Sps_00232 [ompR] by phosphorylation.
* Sps_00334 [cpxA] activates Sps_00335 [cpxR]/Sps_00800 [cpxR] by phosphorylation.
* D-Glucose is linked to Sps_02101 [rcsF] (relation type not given).
* Sps_04094 [csrA] induces expression of Sps_04112 [barA].
* Sps_04112 [barA] activates Sps_00607 [uvrY] by phosphorylation.
* Trimethylamine N-oxide is linked to Sps_04216 [torS] (relation type not given).
* Sps_04216 [torS] activates Sps_04219 [torR] by phosphorylation.
* Sps_04219 [torR] induces expression of Sps_04209 [torC], Sps_04210 [torA] and Sps_04211 [torD].
* Colistin (INN)/Polymyxin B (INN) is linked to Sps_04160 [parS] (relation type not given).

Genes
* Sps_02219: PAS/PAC sensor signal transduction histidine kinase [K07636; EC 2.7.13.3]
* Sps_02220: two component transcriptional regulator, winged helix family [K07657]
* Sps_02323: alkaline phosphatase [K01077; EC 3.1.3.1]
* Sps_02324: alkaline phosphatase [K01077; EC 3.1.3.1]
* Sps_02901: Alkaline phosphatase [K01077; EC 3.1.3.1]
* Sps_02613: phosphodiesterase/alkaline phosphatase [K01113; EC 3.1.3.1]
* [EC:3.1.3.1]
* Sps_02218: phosphate ABC transporter substrate-binding protein, PhoT family [K02040]
* Sps_05643: phosphate ABC transporter substrate-binding protein, PhoT family [K02040]
* Sps_00419: signal transduction histidine kinase [K07637; EC 2.7.13.3]
* Sps_02206: signal transduction histidine kinase [K07637; EC 2.7.13.3]
* Sps_00420: two component transcriptional regulator, winged helix family [K07660]
* Sps_02205: two component transcriptional regulator, winged helix family [K07660]
* Sps_00231: signal transduction histidine kinase [K07638; EC 2.7.13.3]
* Sps_00232: two component transcriptional regulator, winged helix family [K07659]
* Sps_00334: signal transduction histidine kinase [K07640; EC 2.7.13.3]
* Sps_00335: two component transcriptional regulator, winged helix family [K07662]
* Sps_00800: two component transcriptional regulator, winged helix family [K07662]
* Sps_01501: response regulator with CheY-like receiver domain and winged-helix DNA-binding domain [K07661]
* Sps_00277: RND family efflux transporter, MFP subunit [K07798]
* Sps_00276: heavy metal efflux pump, cobalt-zinc-cadmium [K07787]
* Sps_00096: flagellin/flagellar hook associated protein [K02406]
* Sps_00719: bacterial flagellin [K02406]
* Sps_03792: flagellin/flagellar hook associated protein [K02406]
* Sps_03793: flagellin/flagellar hook associated protein [K02406]
* Sps_00090: RNA polymerase, sigma 28 subunit, SigD/FliA/WhiG [K02405]
* Sps_03765: RNA polymerase, sigma 28 subunit, SigD/FliA/WhiG [K02405]
* Sps_00089: flagellar motor stator protein MotA [K02556]
* Sps_02243: flagellar motor component [K02556]
* Sps_04216: multi-sensor hybrid histidine kinase [K07647; EC 2.7.13.3]
* Sps_04219: two component transcriptional regulator, winged helix family [K07772]
* Sps_04209: hypothetical protein [K03532]
* Sps_04210: trimethylamine-N-oxide reductase TorA [K07811; EC 1.7.2.3]
* Sps_04211: Tat proofreading chaperone TorD [K03533]
* Sps_04946: two component transcriptional regulator, winged helix family [K07773]
* Sps_04419: hypothetical protein [K07793]
* Sps_04420: Tripartite tricarboxylate transporter TctB family [K07794]
* Sps_01599: hypothetical protein [K07795]
* Sps_04421: hypothetical protein [K07795]
* Sps_00255: uncharacterized protein required for cytochrome oxidase assembly [K02259; EC 1.17.99.9]
* Sps_00034: chromosomal replication initiator protein DnaA [K02313]
* Sps_04160: signal transduction histidine kinase [K18072; EC 2.7.13.3]
* Sps_04426: NAD-dependent malic enzyme [K00027; EC 1.1.1.38]
* Sps_05613: ABC-type Na+ transport system, ATPase component [K09697; EC 7.2.2.4]
* Sps_05614: ABC-type Na+ efflux pump, permease component [K09696]
* Sps_00951: nitrate/nitrite transporter [K08177]
* Sps_02600: signal transduction histidine kinase, nitrate/nitrite-specific, NarQ [K07674; EC 2.7.13.3]
* Sps_02601: two component transcriptional regulator, LuxR family [K07685]
* Sps_02101: hypothetical protein [K06080]
* Sps_04112: Hpt sensor hybrid histidine kinase [K07678; EC 2.7.13.3]
* Sps_00607: two component transcriptional regulator, LuxR family [K07689]
* Sps_04094: carbon storage regulator, CsrA [K03563]
* Sps_00573: penicillin-binding protein, beta-lactamase class [K01467; EC 3.5.2.6]

Compounds on the reference map, across all species
Oxygen; Orthophosphate; L-Glutamate; D-Glucose; Manganese; Oxaloacetate; Zinc cation; Succinate; L-Aspartate; L-Glutamine; Copper; Nitrite; D-Glucose 6-phosphate; Fumarate; (S)-Malate; Citrate; Acetoacetate; CO; Potassium cation; Nitrate; Hydrogen; Nickel; Magnesium cation; Ubiquinone; Nitric oxide; L-Noradrenaline; Nitrogen; L-Adrenaline; Menaquinone; L-Fucose; Trimethylamine N-oxide; Bacitracin; Tetrathionate; (3R)-3-Hydroxydodecanoyl-[acyl-carrier protein]; 2-Demethylmenaquinone; Fe-enterobactin; Vancomycin; Lead; Polymyxin B; N-(3-(S)-Hydroxybutyryl)homoserine lactone; 3-Hydroxy-palmitic acid methyl ester; Ramoplanin A2; Colistin sulfate; Fe3+; AI-2; 3',5'-Cyclic diGMP; CAI-1; 12-Methyltetradecanoic acid; cis-11-Methyl-2-dodecenoic acid; AIP-1; CSP; AIP-2; AIP-3; AIP-4; AgrD1 peptide

Related pathways
* Oxidative phosphorylation; Peptidoglycan biosynthesis; Nitrogen metabolism; Bacterial chemotaxis; Flagellar assembly; Bacterial secretion system
